# CIAO1
Organism: Homo sapiens

Predicted complexes listed under this subunit:
1. CIAO1, CIAO2A [hu.MAP]
2. CIAO1, MMS19 [hu.MAP3]
3. CIAO1, DNA2, CIAO2B [hu.MAP3]
4. CIAO1, CAPN12, CPLX3 [hu.MAP3]
5. CIAO1, CDKAL1, MMS19, CIAO2A, CIAO2B [hu.MAP2]
6. CIAO1, MLF2, CIAO2A, RTEL1, CIAO2B [Compleat, NetworkBlast]